Organism: Arabidopsis thaliana
Source: MapMan bin assignment (MapMan store resource 532)

Genes assigned to this bin (1):
- PUR4 (purine biosynthesis 4)

MapMan bin: Nucleotide metabolism > purines > ribonucleotide (RN) anabolism > formylglycinamidine RN synthase (PUR4)
Identifier: 6.1.1.4
Parent bin: Nucleotide metabolism > purines > ribonucleotide (RN) anabolism
